Pathway: Phenylalanine, tyrosine and tryptophan biosynthesis - Notechis scutatus (mainland tiger snake)
KEGG pathway nss00400
Organism: Notechis scutatus (mainland tiger snake) (Eukaryotes > Animals > Reptiles > Squamata)
Derived from the reference map by orthology, which does not show that the pathway is active here.
Class: Metabolism > Amino acid metabolism

[Reactions]
- Phenylpyruvate <=> L-Phenylalanine. L-Phenylalanine + 2-Oxoglutarate <=> Phenylpyruvate + L-Glutamate (R00694, EC 2.6.1.1, 2.6.1.5). Catalysed by tyrosine aminotransferase: TAT (113423472); aspartate aminotransferase, cytoplasmic: GOT1 (113412851), GOT1L1 (113414401); aspartate aminotransferase, mitochondrial: GOT2 (113426613).
- 3-(4-Hydroxyphenyl)pyruvate <=> L-Tyrosine. L-Tyrosine + 2-Oxoglutarate <=> 3-(4-Hydroxyphenyl)pyruvate + L-Glutamate (R00734, EC 2.6.1.1, 2.6.1.5). Catalysed by tyrosine aminotransferase: TAT; aspartate aminotransferase, cytoplasmic: GOT1, GOT1L1; aspartate aminotransferase, mitochondrial: GOT2.
- L-Phenylalanine => Phenylpyruvate. L-Phenylalanine + H2O + Oxygen <=> Phenylpyruvate + Ammonia + Hydrogen peroxide (R00689, EC 1.4.3.2). Catalysed by L-amino-acid oxidase: 113422237, 113424979, 113428977, 113430285.
- L-Phenylalanine => L-Tyrosine. Tetrahydrobiopterin + L-Phenylalanine + Oxygen <=> Dihydrobiopterin + L-Tyrosine + H2O (R01795, EC 1.14.16.1). Catalysed by phenylalanine-4-hydroxylase: PAH (113432809).
- L-Tyrosine => 3-(4-Hydroxyphenyl)pyruvate. L-Tyrosine + H2O + Oxygen <=> 3-(4-Hydroxyphenyl)pyruvate + Ammonia + Hydrogen peroxide (R00729, EC 1.4.3.2). Catalysed by L-amino-acid oxidase: 113422237, 113424979, 113428977, 113430285.
